# Lipid metabolism > lipid degradation > glycerol metabolism > glycerol kinase

Organism: Anthoceros agrestis
Source: MapMan bin assignment (PLAZA 5.0)

Genes assigned to this bin (1):
- AagrBONN_evm.TU.Sc2ySwM_228.3101

Identifier: 5.7.4.2
Parent bin: Lipid metabolism > lipid degradation > glycerol metabolism
